Viral life cycle - HIV-1 - Phytophthora infestans
KEGG pathway pif03250
Organism: Phytophthora infestans (Eukaryotes > Protists > Stramenopiles > Oomycetes)
Derived from the reference map by orthology, which does not show that the pathway is active here.
Class: Genetic Information Processing > Information processing in viruses

Interactions and regulation (reference wiring, genes placed by orthology):
  Key: -> activation, -| inhibition, => induced expression, =| repressed expression, --- binding, -+- dissociation, ..> indirect effect, -/- lost interaction, ... state change.
  PITG_18718 [RAN] --- PITG_00787 [XPO1]

Genes:
  PITG_14484: hypothetical protein [K22544; EC 3.1.5.-]
  PITG_01318: peptidyl-prolyl cis-trans isomerase, putative [K09578; EC 5.2.1.8]
  PITG_11123: peptidyl-prolyl cis-trans isomerase NIMA-interacting 1 [K09578; EC 5.2.1.8]
  PITG_01288: hypothetical protein [K11648]
  PITG_02043: SWI/SNF-related matrix-associated actin-dependent regulator of chromatin, putative [K11648]
  PITG_03379: hypothetical protein [K15436]
  PITG_05274: hypothetical protein [K15436]
  PITG_13255: hypothetical protein [K15436]
  PITG_06355: hypothetical protein [K04498; EC 2.3.1.48]
  PITG_07302: histone acetyltransferase, putative [K04498; EC 2.3.1.48]
  PITG_08587: histone acetyltransferase, putative [K04498; EC 2.3.1.48]
  PITG_18027: histone acetyltransferase, putative [K04498; EC 2.3.1.48]
  PITG_20197: histone acetyltransferase, putative [K06062; EC 2.3.1.48]
  PITG_01756: negative elongation factor, putative [K15181]
  PITG_05694: transcription elongation factor SPT4 [K15171]
  PITG_05685: transcription elongation factor SPT5, putative [K15172]
  PITG_00787: CRM1 C terminal Exportin 1-like protein [K14290]
  PITG_18718: GTP-binding nuclear protein spi1 [K07936]
  PITG_08736: hypothetical protein [K12183]
  PITG_12696: hypothetical protein [K12194]
  PITG_00148: programmed cell death 6-interacting protein, putative [K12200]
  PITG_17455: vacuolar protein sorting-associating protein, putative [K12196]
